A KEGG organism pathway
Organism: Micromonospora craniellae (Prokaryotes > Bacteria > Actinomycetota > Micromonospora)
Derived from the reference map by orthology, which does not show that the pathway is active here.

## Reactions
  3-Chloro-2-methyldienelactone => 3-Chloro-2-methylmaleylacetate. 3-Chloro-2-methyldienelactone + H2O <=> 3-Chloro-2-methylmaleylacetate (R09220, EC 3.1.1.45). Catalysed by carboxymethylenebutenolidase: ID554_08345.
  2-Chloro-5-methyl-cis-dienelactone => 2-Chloro-5-methylmaleylacetate. 2-Chloro-5-methyl-cis-dienelactone + H2O <=> 2-Chloro-5-methylmaleylacetate (R09222, EC 3.1.1.45). Catalysed by carboxymethylenebutenolidase: ID554_08345.
  2-Chloro-5-methylmaleylacetate => 5-Methylmaleylacetate. 2-Chloro-5-methylmaleylacetate + NADH + H+ <=> 5-Methylmaleylacetate + NAD+ + Hydrochloric acid (R09223, EC 1.3.1.32). Catalysed by maleylacetate reductase: ID554_04525.
  5-Methylmaleylacetate => 2-Methyl-3-oxoadipate. 5-Methylmaleylacetate + NADH + H+ <=> 2-Methyl-3-oxoadipate + NAD+ (R09224, EC 1.3.1.32). Catalysed by maleylacetate reductase: ID554_04525.

This pathway is Toluene degradation - Micromonospora craniellae.
KEGG pathway mcra00623
Class: Metabolism > Xenobiotics biodegradation and metabolism
